One subsystem of Gut microbiome atlas model msp_1407, a genome-scale metabolic model of unclassified Lachnospiraceae (metagenomic species pangenome msp_1407): 47 reactions.
The model file names no subsystems; reactions are grouped by the subsystem or pathway that their identifiers have in BiGG, VMH, KEGG or MetaCyc, so a group may be only a fragment of its pathway.

1. Acetyl-CoA:carbon-dioxide ligase (ADP-forming), EC 6.4.1.2
   ATP + Acetyl-CoA + H2CO3 <=> ADP + Phosphate + H+ + Malonyl-CoA  (cytosol)

2. malonyl-ACP:[acyl-carrier-protein] transferase, EC 2.3.1.0, 2.3.1.39, 2.3.1.85, 2.3.1.86
   Malonyl-CoA + ACP <=> CoA + Malonyl-acyl-carrierprotein-  (cytosol)

3. Octanoyl-[acyl-carrier protein]:malonyl-[acyl-carrier-protein], EC 2.3.1.41, 2.3.1.85, 2.3.1.86, 2.3.1.179, 2.3.1.180
   H+ + Octanoyl-ACP + Malonyl-acyl-carrierprotein- => CO2 + 3-oxodecanoyl-acp + ACP  (cytosol)

4. (3R)-3-Hydroxydecanoyl-[acyl-carrier-protein]:NADP+ oxidoreductase, EC 1.1.1.100, 2.3.1.85, 2.3.1.86
   NADPH + H+ + 3-oxodecanoyl-acp => NADP + (R)-3-Hydroxydecanoyl-[acyl-carrier protein]  (cytosol)

5. (3R)-3-Hydroxybutanoyl-[acyl-carrier-protein] hydro-lyase, EC 2.3.1.85, 2.3.1.86, 4.2.1.58, 4.2.1.60, 4.2.1.61
   (R)-3-Hydroxydecanoyl-[acyl-carrier protein] <=> H2O + (2E)-Decenoyl-[acp]  (cytosol)

6. Decanoyl-[acyl-carrier protein]:malonyl-CoA, EC 1.3.1.9, 2.3.1.86
   NADH + H+ + (2E)-Decenoyl-[acp] => NAD + Decanoyl-ACP  (cytosol)

7. Decanoyl-[acyl-carrier protein]:malonyl-[acyl-carrier-protein], EC 2.3.1.41, 2.3.1.85, 2.3.1.86, 2.3.1.179, 2.3.1.180
   H+ + Decanoyl-ACP + Malonyl-acyl-carrierprotein- => CO2 + 3-oxododecanoyl-acp + ACP  (cytosol)

8. (3R)-3-Hydroxydodecanoyl-[acyl-carrier-protein]:NADP+ oxidoreductase, EC 1.1.1.100, 2.3.1.85, 2.3.1.86
   NADPH + H+ + 3-oxododecanoyl-acp => NADP + D-3-Hydroxydodecanoyl-[acp]  (cytosol)

9. (3R)-3-Hydroxybutanoyl-[acyl-carrier-protein] hydro-lyase, EC 2.3.1.85, 2.3.1.86, 4.2.1.58, 4.2.1.60, 4.2.1.61
   D-3-Hydroxydodecanoyl-[acp] <=> H2O + (2E)-Dodecenoyl-[acp]  (cytosol)

10. Dodecanoyl-[acyl-carrier protein]:malonyl-CoA, EC 1.3.1.9, 2.3.1.86
   NADH + H+ + (2E)-Dodecenoyl-[acp] => NAD + Dodecanoyl-ACP  (cytosol)

11. dodecanoyl-[acyl-carrier-protein]:malonyl-[acyl-carrier-protein], EC 2.3.1.41, 2.3.1.85, 2.3.1.86, 2.3.1.179, 2.3.1.180
   H+ + Dodecanoyl-ACP + Malonyl-acyl-carrierprotein- => CO2 + 3-oxotetradecanoyl-acp + ACP  (cytosol)

12. (3R)-3-Hydroxytetradecanoyl-[acyl-carrier-protein]:NADP+, EC 1.1.1.100, 2.3.1.85, 2.3.1.86
   NADPH + H+ + 3-oxotetradecanoyl-acp => NADP + HMA  (cytosol)

13. (3R)-3-Hydroxypalmitoyl-[acyl-carrier-protein] hydro-lyase, EC 2.3.1.85, 2.3.1.86, 4.2.1.61
   HMA <=> H2O + (2E)-Tetradecenoyl-[acp]  (cytosol)

14. Tetradecanoyl-[acyl-carrier protein]:malonyl-CoA, EC 1.3.1.9, 2.3.1.86
   NADH + H+ + (2E)-Tetradecenoyl-[acp] => NAD + Myristoyl-ACP  (cytosol)

15. Tetradecanoyl-[acyl-carrier protein]:malonyl-[acyl-carrier-protein], EC 2.3.1.41, 2.3.1.85, 2.3.1.86, 2.3.1.179, 2.3.1.180
   H+ + Myristoyl-ACP + Malonyl-acyl-carrierprotein- => CO2 + 3-oxohexadecanoyl-acp + ACP  (cytosol)

16. (3R)-3-Hydroxypalmitoyl-[acyl-carrier-protein]:NADP+ oxidoreductase, EC 1.1.1.100, 2.3.1.85, 2.3.1.86
   NADPH + H+ + 3-oxohexadecanoyl-acp => NADP + R-3-hydroxypalmitoyl-acyl-carrierprotein-  (cytosol)

17. (3R)-3-Hydroxypalmitoyl-[acyl-carrier-protein] hydro-lyase, EC 2.3.1.85, 2.3.1.86, 4.2.1.61
   R-3-hydroxypalmitoyl-acyl-carrierprotein- <=> H2O + (2E)-Hexadecenoyl-[acp]  (cytosol)

18. Hexadecanoyl-[acyl-carrier protein]:malonyl-CoA, EC 1.3.1.9, 2.3.1.86
   NADH + H+ + (2E)-Hexadecenoyl-[acp] => NAD + hexadecanoyl-acp  (cytosol)

19. Oleoyl-[acyl-carrier-protein] hydrolase, EC 2.3.1.85, 3.1.2.14
   H2O + hexadecanoyl-acp => H+ + Palmitate + ACP  (cytosol)

20. Palmitate:CoA ligase (AMP-forming), EC 6.2.1.3
   ATP + CoA + H+ + Palmitate => PPi + AMP + Palmitoyl-CoA  (cytosol)

21. acetyl-CoA:[acyl-carrier-protein] S-acetyltransferase, EC 2.3.1.179, 2.3.1.180, 2.3.1.38, 2.3.1.41, 2.3.1.85, 2.3.1.86
   Acetyl-CoA + ACP <=> CoA + Acetyl-ACP  (cytosol)

22. Acyl-[acyl-carrier-protein]:malonyl-[acyl-carrier-protein], EC 2.3.1.41, 2.3.1.85, 2.3.1.86, 2.3.1.179, 2.3.1.180
   H+ + Malonyl-acyl-carrierprotein- + Acetyl-ACP => CO2 + Acetoacetyl-ACP + ACP  (cytosol)

23. (3R)-3-Hydroxybutanoyl-[acyl-carrier protein]:NADP+ oxidoreductase, EC 1.1.1.100, 2.3.1.85, 2.3.1.86
   NADP + (R)-3-Hydroxybutanoyl-[acyl-carrier protein] <=> NADPH + H+ + Acetoacetyl-ACP  (cytosol)

24. Hexadecanoyl-[acyl-carrier protein:malonyl-CoA, EC 1.3.1.10, 2.3.1.85
   NADPH + H+ + (2E)-Hexadecenoyl-[acp] => NADP + hexadecanoyl-acp  (cytosol)

25. fatty-acyl-ACP hydrolase, EC 3.1.2.14
   H2O + Myristoyl-ACP => H+ + Myristic acid + ACP  (cytosol)

26. Tetradecanoyl-[acyl-carrier protein]:malonyl-CoA, EC 1.3.1.10, 2.3.1.85
   NADPH + H+ + (2E)-Tetradecenoyl-[acp] => NADP + Myristoyl-ACP  (cytosol)

27. Dodecanoyl-[acyl-carrier-protein] hydrolase, EC 3.1.2.21, 3.1.2.14
   H2O + Dodecanoyl-ACP => H+ + ddca + ACP  (cytosol)

28. Dodecanoyl-[acyl-carrier protein]: malonyl-CoA, EC 1.3.1.10, 2.3.1.85
   NADPH + H+ + (2E)-Dodecenoyl-[acp] => NADP + Dodecanoyl-ACP  (cytosol)

29. fatty-acyl-ACP hydrolase, EC 3.1.2.14, 3.1.2.-
   H2O + Decanoyl-ACP => H+ + Decanoate + ACP  (cytosol)

30. Decanoyl-[acyl-carrier protein]:malonyl-CoA, EC 1.3.1.10, 2.3.1.85
   NADPH + H+ + (2E)-Decenoyl-[acp] => NADP + Decanoyl-ACP  (cytosol)

31. butyryl-[acyl-carrier protein]:malonyl-[acyl-carrier-protein], EC 2.3.1.41, 2.3.1.85, 2.3.1.86, 2.3.1.179, 2.3.1.180
   H+ + Butyryl-ACP + Malonyl-acyl-carrierprotein- => CO2 + 3-Oxohexanoyl-[acp] + ACP  (cytosol)

32. (3R)-3-Hydroxyhexanoyl-[acyl-carrier-protein]:NADP+ oxidoreductase, EC 1.1.1.100, 2.3.1.85, 2.3.1.86
   NADPH + H+ + 3-Oxohexanoyl-[acp] => NADP + D-3-Hydroxyhexanoyl-[acp]  (cytosol)

33. (3R)-3-Hydroxybutanoyl-[acyl-carrier-protein] hydro-lyase, EC 2.3.1.85, 2.3.1.86, 4.2.1.58
   D-3-Hydroxyhexanoyl-[acp] <=> H2O + (2E)-Hexenoyl-[acp]  (cytosol)

34. Hexanoyl-[acyl-carrier protein]:malonyl-CoA, EC 1.3.1.9, 2.3.1.86
   NADH + H+ + (2E)-Hexenoyl-[acp] => NAD + Hexanoyl-ACP  (cytosol)

35. hexanoyl-[acyl-carrier protein]:malonyl-[acyl-carrier-protein], EC 2.3.1.41, 2.3.1.85, 2.3.1.86, 2.3.1.179, 2.3.1.180
   H+ + Hexanoyl-ACP + Malonyl-acyl-carrierprotein- => CO2 + 3-oxooctanoyl-acp + ACP  (cytosol)

36. (3R)-3-Hydroxyoctanoyl-[acyl-carrier-protein]:NADP+ oxidoreductase, EC 1.1.1.100, 2.3.1.85, 2.3.1.86
   NADPH + H+ + 3-oxooctanoyl-acp => NADP + (R)-3-Hydroxyoctanoyl-[acyl-carrier protein]  (cytosol)

37. (3R)-3-Hydroxybutanoyl-[acyl-carrier-protein] hydro-lyase, EC 2.3.1.85, 2.3.1.86, 4.2.1.58, 4.2.1.59, 4.2.1.61
   (R)-3-Hydroxyoctanoyl-[acyl-carrier protein] <=> H2O + (2E)-Octenoyl-[acp]  (cytosol)

38. Octanoyl-[acyl-carrier protein]:malonyl-CoA, EC 1.3.1.9, 2.3.1.86
   NADH + H+ + (2E)-Octenoyl-[acp] => NAD + Octanoyl-ACP  (cytosol)

39. fatty-acyl-ACP hydrolase, EC 3.1.2.14, 3.1.2.-
   H2O + Octanoyl-ACP => H+ + octanoate + ACP  (cytosol)

40. Octanoyl-[acyl-carrier protein]:malonyl-CoA, EC 1.3.1.10, 2.3.1.85
   NADPH + H+ + (2E)-Octenoyl-[acp] => NADP + Octanoyl-ACP  (cytosol)

41. Hexanoyl-[acyl-carrier protein]:oxoacyl- and enoyl-reducing and, EC 1.3.1.10, 2.3.1.85
   NADPH + H+ + (2E)-Hexenoyl-[acp] => NADP + Hexanoyl-ACP  (cytosol)

42. (3R)-3-Hydroxybutanoyl-[acyl-carrier-protein] hydro-lyase, EC 4.2.1.58
   (R)-3-Hydroxybutanoyl-[acyl-carrier protein] <=> H2O + But-2-enoyl-[acyl-carrier protein]  (cytosol)

43. Butyryl-[acyl-carrier protein]:malonyl-CoA, EC 1.3.1.9, 2.3.1.86
   NADH + H+ + But-2-enoyl-[acyl-carrier protein] => NAD + Butyryl-ACP  (cytosol)

44. Butyryl-[acyl-carrier protein]:malonyl-CoA, EC 1.3.1.10
   NADPH + H+ + But-2-enoyl-[acyl-carrier protein] => NADP + Butyryl-ACP  (cytosol)

45. 3oxoacyl-acp reductase (c18:0), EC 1.1.1.100
   NADPH + H+ + 3-Oxostearoyl-[acp] => NADP + 3-Hydroxystearoyl-[acp]  (cytosol)

46. 3hydroxyacyl-acp dehydratase (c18:0), EC 4.2.1.-
   H2O + (2E)-Octadecenoyl-[acp] => 3-Hydroxystearoyl-[acp]  (cytosol)

47. rxn07579, EC 1.3.1.-
   NADH + H+ + (2E)-Octadecenoyl-[acp] => NAD + Stearoyl-[acyl-carrier protein]  (cytosol)

Subsystem: Fatty acid biosynthesis